Glycerophospholipid metabolism in [Clostridium] methylpentosum DSM 5476

Class: Membrane lipid metabolism. Proteins placed by automatic annotation (unreviewed entries).

Member: glycerol-3-phosphate dehydrogenase [NAD(P)(+)] (EC 1.1.1.94); glycerol-3-phosphate dehydrogenase (NAD(+)) (EC 1.1.1.8). Genes: gpsA (CLOSTMETH_02669, C0EFM7)
  sn-glycerol 3-phosphate + NAD(+) = dihydroxyacetone phosphate + NADH + H(+) [RHEA:11092]
  sn-glycerol 3-phosphate + NADP(+) = dihydroxyacetone phosphate + NADPH + H(+) [RHEA:11096]
